AMP biosynthesis via de novo pathway in Zosterops hypoxanthus

Class: Purine metabolism. Proteins placed by automatic annotation (unreviewed entries).

Sub-pathway: AMP from IMP
Step 2 of 2: adenylosuccinate lyase (EC 4.3.2.2). Genes: Adsl (ZOSHYP_R05193, A0A7L2L5U5)
  (2S)-2-[5-amino-1-(5-phospho-beta-D-ribosyl)imidazole-4-carboxamido]succinate = 5-amino-1-(5-phospho-beta-D-ribosyl)imidazole-4-carboxamide + fumarate [RHEA:23920]
  N(6)-(1,2-dicarboxyethyl)-AMP = fumarate + AMP [RHEA:16853]
